Thiamine diphosphate biosynthesis in Bifidobacterium primatium

Class: Cofactor biosynthesis. Proteins placed by automatic annotation (unreviewed entries).

Sub-pathway: 4-amino-2-methyl-5-diphosphomethylpyrimidine from 5-amino-1-(5-phospho-D-ribosyl)imidazole
Step 2 of 3: hydroxymethylpyrimidine kinase (EC 2.7.1.49); phosphooxymethylpyrimidine kinase (EC 2.7.4.7). Genes: thiD (CS006_07985, A0A2M9H8M1)
  4-amino-5-hydroxymethyl-2-methylpyrimidine + ATP = 4-amino-2-methyl-5-(phosphooxymethyl)pyrimidine + ADP + H(+) [RHEA:23096]
  4-amino-2-methyl-5-(phosphooxymethyl)pyrimidine + ATP = 4-amino-2-methyl-5-(diphosphooxymethyl)pyrimidine + ADP [RHEA:19893]

Sub-pathway: 4-methyl-5-(2-phosphoethyl)-thiazole from 5-(2-hydroxyethyl)-4-methylthiazole
Step 1 of 1: hydroxyethylthiazole kinase (EC 2.7.1.50). Genes: thiM (CS006_00235, A0A2M9HA25)
  5-(2-hydroxyethyl)-4-methylthiazole + ATP = 4-methyl-5-(2-phosphooxyethyl)-thiazole + ADP + H(+) [RHEA:24212]

Not placed at a step:
Member: phosphomethylpyrimidine synthase (EC 4.1.99.17). Genes: thiC (CS006_05960, A0A2M9H9X0)
  5-amino-1-(5-phospho-beta-D-ribosyl)imidazole + S-adenosyl-L-methionine = 4-amino-2-methyl-5-(phosphooxymethyl)pyrimidine + CO + 5'-deoxyadenosine + formate + L-methionine + 3 H(+) [RHEA:24840]
Member: thiazole synthase (EC 2.8.1.10). Genes: thiG (CS006_08880, A0A2M9H796)
  [ThiS sulfur-carrier protein]-C-terminal-Gly-aminoethanethioate + 2-iminoacetate + 1-deoxy-D-xylulose 5-phosphate = [ThiS sulfur-carrier protein]-C-terminal Gly-Gly + 2-[(2R,5Z)-2-carboxy-4-methylthiazol-5(2H)-ylidene]ethyl phosphate + 2 H2O + H(+) [RHEA:26297]
